GMP biosynthesis in [Anoxybacillus] calidus

Class: Purine metabolism. Proteins placed by automatic annotation (unreviewed entries).

Sub-pathway: GMP from XMP (L-Gln route)
Step 1 of 1: GMP synthase (glutamine-hydrolyzing) (EC 6.3.5.2). Genes: guaA (HNQ85_003517, A0A7V9Z322)
  XMP + L-glutamine + ATP + H2O = GMP + L-glutamate + AMP + diphosphate + 2 H(+) [RHEA:11680]
